4-aminobutanoate degradation in Heliocybe sulcata

Class: Amino-acid degradation. Proteins placed by automatic annotation (unreviewed entries).

Member: succinate-semialdehyde dehydrogenase (NAD(+)) (EC 1.2.1.24); succinate-semialdehyde dehydrogenase [NAD(P)(+)] (EC 1.2.1.16); succinate-semialdehyde dehydrogenase (NADP(+)) (EC 1.2.1.79). Genes: OE88DRAFT_1764793 (A0A5C3NES0)
  succinate semialdehyde + NAD(+) + H2O = succinate + NADH + 2 H(+) [RHEA:13217]
  succinate semialdehyde + NADP(+) + H2O = succinate + NADPH + 2 H(+) [RHEA:13213]
